Clusters of the STRING functional association network
Organism: Cajanus cajan

Uncharacterized: KK1_039192, KK1_038714, KK1_032157, KK1_017825, KK1_012595
Mixed, incl. RNA-directed DNA polymerase: KK1_028824, KK1_028825, KK1_026394, KK1_017178, KK1_005143
Uncharacterized: KK1_042734, KK1_035426, KK1_027662, KK1_001179, KK1_002876, KK1_017857, KK1_010684, KK1_010832, KK1_004867, KK1_006623
Uncharacterized: KK1_042734, KK1_001179, KK1_010684, KK1_010832, KK1_006623
Uncharacterized: KK1_043358, KK1_038060, KK1_037001, KK1_036548, KK1_002013, KK1_003409, KK1_014464, KK1_004745, KK1_008105, KK1_020976, KK1_047639
Uncharacterized: KK1_043358, KK1_002013, KK1_008105, KK1_020976, KK1_047639
Mostly uncharacterized, incl. The RING-variant domain is a C4HC3 zinc-finger like motif found in a number of cellular and viral proteins. Some of these proteins have been shown both in vivo and in vitro to have ubiquitin E3 ligase activity., and Auxin binding: KK1_044450, KK1_043878, KK1_043432, KK1_039695, KK1_039102, KK1_037562, KK1_037292, KK1_036909, KK1_034279, KK1_030589, KK1_028402, KK1_026627, KK1_000920, KK1_001206, KK1_001358, KK1_001357, KK1_001463, KK1_002284, KK1_002219, KK1_002417, KK1_003528, KK1_022152, KK1_022607, KK1_022735, KK1_004686, KK1_006392, KK1_006753, KK1_007902, KK1_008203, KK1_020927, KK1_021262, KK1_050656, KK1_050518
Mostly uncharacterized, incl. The RING-variant domain is a C4HC3 zinc-finger like motif found in a number of cellular and viral proteins. Some of these proteins have been shown both in vivo and in vitro to have ubiquitin E3 ligase activity., and Auxin binding: KK1_044450, KK1_043878, KK1_043432, KK1_039695, KK1_039102, KK1_037562, KK1_036909, KK1_034279, KK1_028402, KK1_026627, KK1_000920, KK1_001463, KK1_002219, KK1_003528, KK1_022152, KK1_022735, KK1_004686, KK1_006753, KK1_008203, KK1_021262, KK1_050656, KK1_050518
Mostly uncharacterized, incl. Set1C/COMPASS complex, and The RING-variant domain is a C4HC3 zinc-finger like motif found in a number of cellular and viral proteins. Some of these proteins have been shown both in vivo and in vitro to have ubiquitin E3 ligase activity.: KK1_044450, KK1_043432, KK1_039695, KK1_037562, KK1_034279, KK1_028402, KK1_000920, KK1_001463, KK1_002219, KK1_003528, KK1_022735, KK1_004686, KK1_006753, KK1_021262, KK1_050656, KK1_050518
Mixed, incl. Set1C/COMPASS complex, and The RING-variant domain is a C4HC3 zinc-finger like motif found in a number of cellular and viral proteins. Some of these proteins have been shown both in vivo and in vitro to have ubiquitin E3 ligase activity.: KK1_043432, KK1_039695, KK1_037562, KK1_000920, KK1_001463, KK1_002219, KK1_022735, KK1_006753, KK1_050656, KK1_050518
Mixed, incl. The RING-variant domain is a C4HC3 zinc-finger like motif found in a number of cellular and viral proteins. Some of these proteins have been shown both in vivo and in vitro to have ubiquitin E3 ligase activity., and cAMP binding: KK1_039695, KK1_037562, KK1_000920, KK1_006753, KK1_050518
Uncharacterized: KK1_034279, KK1_028402, KK1_003528, KK1_004686, KK1_021262
Mixed, incl. Auxin binding, and E3 ubiquitin-protein ligase BOI-like: KK1_043878, KK1_039102, KK1_026627, KK1_022152, KK1_008203
Uncharacterized: KK1_037292, KK1_030589, KK1_001206, KK1_001358, KK1_002417, KK1_022607, KK1_006392
AAA-type ATPase, N-terminal domain, and Pollen sperm cell differentiation: KK1_041172, KK1_034962, KK1_034963, KK1_014076, KK1_008458
AAA-type ATPase, N-terminal domain, and Class I peroxisomal membrane protein import: KK1_047480, KK1_045895, KK1_027545, KK1_004493, KK1_013236
Mixed, incl. Hydroxyproline O-arabinosyltransferase activity, and pH reduction: KK1_046733, KK1_045223, KK1_038949, KK1_025822, KK1_019272, KK1_019418, KK1_010768
Peptidase M48, and Bax inhibitor 1-related: KK1_032371, KK1_028779, KK1_016328, KK1_004812, KK1_005341, KK1_007855
Mixed, incl. UV protection, and Ariadne domain: KK1_001712, KK1_012010, KK1_013532, KK1_021875, MLO-20
Reverse transcriptase-like: KK1_048858, KK1_048836, KK1_046758, KK1_046264, KK1_045781, KK1_044874, KK1_044123, KK1_043795, KK1_042900, KK1_042166, KK1_042216, KK1_041496, KK1_041325, KK1_040620, KK1_040317, KK1_038569, KK1_037929, KK1_037614, KK1_037245, KK1_036362, KK1_035110, KK1_035067, KK1_034263, KK1_032435, KK1_031821, KK1_031617, KK1_030150, KK1_028021, KK1_027504, KK1_024611, KK1_002760, KK1_004158, KK1_014967, KK1_015187, KK1_016595, KK1_016788, KK1_017532, KK1_011480, KK1_011544, KK1_011582, KK1_011589, KK1_011896, KK1_024068, KK1_021597, KK1_008929, KK1_009857, KK1_005308, KK1_006373, KK1_007281, KK1_007446, KK1_008255, KK1_020284, KK1_049433
Reverse transcriptase-like: KK1_048858, KK1_048836, KK1_046758, KK1_046264, KK1_045781, KK1_044874, KK1_044123, KK1_042900, KK1_042166, KK1_042216, KK1_041496, KK1_041325, KK1_040620, KK1_040317, KK1_037929, KK1_037614, KK1_037245, KK1_035110, KK1_034263, KK1_032435, KK1_031821, KK1_031617, KK1_030150, KK1_027504, KK1_004158, KK1_014967, KK1_015187, KK1_016595, KK1_016788, KK1_017532, KK1_024068, KK1_021597, KK1_008929, KK1_009857, KK1_005308, KK1_006373, KK1_008255, KK1_020284
Ribonuclease H domain: KK1_048836, KK1_046758, KK1_044874, KK1_044123, KK1_042900, KK1_042166, KK1_041496, KK1_041325, KK1_037929, KK1_037614, KK1_037245, KK1_035110, KK1_034263, KK1_032435, KK1_031821, KK1_031617, KK1_027504, KK1_004158, KK1_014967, KK1_015187, KK1_016595, KK1_016788, KK1_017532, KK1_024068, KK1_021597, KK1_008929, KK1_009857, KK1_005308, KK1_006373, KK1_008255, KK1_020284
Ribonuclease H domain: KK1_048836, KK1_046758, KK1_044874, KK1_042900, KK1_042166, KK1_041496, KK1_041325, KK1_037929, KK1_037614, KK1_037245, KK1_034263, KK1_032435, KK1_031821, KK1_031617, KK1_027504, KK1_004158, KK1_014967, KK1_015187, KK1_016788, KK1_017532, KK1_024068, KK1_021597, KK1_008929, KK1_009857, KK1_006373, KK1_020284
Reverse transcriptase-like: KK1_048836, KK1_046758, KK1_042900, KK1_042166, KK1_041496, KK1_037929, KK1_037614, KK1_037245, KK1_032435, KK1_031617, KK1_027504, KK1_004158, KK1_014967, KK1_015187, KK1_016788, KK1_024068, KK1_021597, KK1_008929, KK1_006373, KK1_020284
Reverse transcriptase-like: KK1_046758, KK1_042900, KK1_042166, KK1_041496, KK1_037929, KK1_037245, KK1_032435, KK1_031617, KK1_027504, KK1_004158, KK1_014967, KK1_016788, KK1_021597, KK1_008929, KK1_006373
Methylated histone binding, and Reverse transcriptase-like: KK1_046758, KK1_042900, KK1_031617, KK1_027504, KK1_004158, KK1_016788, KK1_021597, KK1_006373
Reverse transcriptase-like: KK1_042166, KK1_041496, KK1_037929, KK1_032435, KK1_014967
Reverse transcriptase-like: KK1_048858, KK1_046264, KK1_045781, KK1_042216, KK1_040317, KK1_030150
Mixed, incl. AAA-type ATPase, N-terminal domain, and Fucosidase activity: KK1_047517, KK1_040165, KK1_039974, KK1_039978, KK1_038801, KK1_038512, KK1_038111, KK1_035907, KK1_029744, KK1_027546, KK1_026801, KK1_026400, KK1_026310, KK1_026399, KK1_026311, KK1_000866, KK1_002725, KK1_003457, KK1_004342, KK1_014476, KK1_016628, KK1_011486, KK1_012391, KK1_013235, KK1_013234, KK1_022229, KK1_022427, KK1_008457, KK1_008780, KK1_010477, KK1_010884, KK1_011252, KK1_007092, KK1_008039, KK1_050592, KK1_047030
Reverse transcriptase-like: KK1_038569, KK1_036362, KK1_028021, KK1_002760, KK1_011480, KK1_011582, KK1_011589, KK1_011896, KK1_007281, KK1_007446, KK1_049433
Reverse transcriptase-like: KK1_038569, KK1_011480, KK1_011582, KK1_011896, KK1_007281, KK1_049433
Mixed, incl. Fucosidase activity, and AAA-type ATPase, N-terminal domain: KK1_047517, KK1_039974, KK1_039978, KK1_038111, KK1_029744, KK1_027546, KK1_026801, KK1_026310, KK1_026311, KK1_000866, KK1_004342, KK1_014476, KK1_016628, KK1_012391, KK1_013234, KK1_022229, KK1_022427, KK1_008457, KK1_008780, KK1_010477, KK1_010884, KK1_011252, KK1_008039, KK1_050592, KK1_047030
Ribonuclease H domain: KK1_048837, KK1_048524, KK1_045347, KK1_045182, KK1_044583, KK1_044334, KK1_043923, KK1_043686, KK1_043397, KK1_042445, KK1_042160, KK1_040733, KK1_040046, KK1_038149, KK1_032685, KK1_026973, KK1_026950, KK1_026163, KK1_025796, KK1_025306, KK1_024370, KK1_000113, KK1_001639, KK1_003010, KK1_003365, KK1_003877, KK1_018405, KK1_018830, KK1_011986, KK1_008595, KK1_008812, KK1_008805, KK1_004659, KK1_005896, KK1_050212, KK1_046755
Ribonuclease H domain: KK1_048524, KK1_045347, KK1_045182, KK1_044583, KK1_043923, KK1_043686, KK1_043397, KK1_042445, KK1_042160, KK1_040046, KK1_038149, KK1_032685, KK1_026973, KK1_026950, KK1_025796, KK1_025306, KK1_024370, KK1_000113, KK1_001639, KK1_003010, KK1_003365, KK1_003877, KK1_018405, KK1_011986, KK1_008595, KK1_008812, KK1_008805, KK1_004659, KK1_005896, KK1_050212, KK1_046755
Reverse transcriptase-like: KK1_048524, KK1_045347, KK1_045182, KK1_044583, KK1_043923, KK1_043397, KK1_042445, KK1_042160, KK1_040046, KK1_032685, KK1_026973, KK1_026950, KK1_024370, KK1_000113, KK1_001639, KK1_003010, KK1_003877, KK1_018405, KK1_011986, KK1_008595, KK1_008812, KK1_008805, KK1_004659, KK1_005896, KK1_050212, KK1_046755
Reverse transcriptase-like: KK1_048524, KK1_045182, KK1_044583, KK1_043397, KK1_042445, KK1_042160, KK1_032685, KK1_026973, KK1_026950, KK1_024370, KK1_000113, KK1_003010, KK1_018405, KK1_008595, KK1_008805, KK1_005896, KK1_050212
Reverse transcriptase-like: KK1_048524, KK1_045182, KK1_044583, KK1_043397, KK1_042445, KK1_042160, KK1_032685, KK1_026973, KK1_024370, KK1_000113, KK1_005896, KK1_050212
Reverse transcriptase-like: KK1_045182, KK1_044583, KK1_042160, KK1_032685, KK1_026973, KK1_005896, KK1_050212
Mixed, incl. Fucosidase activity, and Zinc-ribbon: KK1_047517, KK1_038111, KK1_029744, KK1_027546, KK1_026801, KK1_026310, KK1_026311, KK1_004342, KK1_012391, KK1_013234, KK1_022229, KK1_022427, KK1_008457, KK1_008780, KK1_010477, KK1_010884, KK1_008039, KK1_047030
Reverse transcriptase-like: KK1_043923, KK1_040046, KK1_003877, KK1_011986, KK1_008812, KK1_046755
